(R,R)-butane-2,3-diol biosynthesis in Companilactobacillus pabuli

Class: Polyol metabolism. Proteins placed by automatic annotation (unreviewed entries).

Sub-pathway: (R,R)-butane-2,3-diol from pyruvate
Step 2 of 3: acetolactate decarboxylase (EC 4.1.1.5). Genes: budA (G6534_00960, A0A7L7KV44)
  (2S)-2-acetolactate + H(+) = (R)-acetoin + CO2 [RHEA:21580]
